# Ubiquinone and other terpenoid-quinone biosynthesis - Cercospora beticola
KEGG pathway cbet00130
Organism: Cercospora beticola (Eukaryotes > Fungi > Ascomycetes > Dothideomycetes)
Projected from a reference pathway through KEGG orthologs, so not all of it need apply to this organism.
Class: Metabolism > Metabolism of cofactors and vitamins

Ubiquinone (UQ), also called coenzyme Q, and plastoquinone (PQ) are electron carriers in oxidative phosphorylation and photosynthesis, respectively. The quinoid nucleus of ubiquinone is derived from the shikimate pathway; 4-hydroxybenzoate is directly formed from chorismate in bacteria, while it can be formed from either chorismate or tyrosine in yeast. The following biosynthesis of terpenoid moiety involves reactions of prenylation, decarboxylation, and three hydroxylations alternating with three methylations. The order of these reactions are somewhat different between bacteria and yeast. Phylloquinone (vitamin K1), menaquinone (vitamin K2), and tocopherol (vitamin E) are fat-soluble vitamins. Phylloquinone is a compound present in all photosynthetic plants serving as a cofactor for photosystem I-mediated electron transport. Menaquinone is an obligatory component of the electron-transfer pathway in bacteria.

Ubiquinone biosynthesis, eukaryotes, 4-hydroxybenzoate + polyprenyl-PP => ubiquinone (module M00128, complete in this genome):
1. 4-Hydroxybenzoate + all-trans-Polyprenyl diphosphate => 4-Hydroxy-3-polyprenylbenzoate. all-trans-Polyprenyl diphosphate + 4-Hydroxybenzoate <=> 4-Hydroxy-3-polyprenylbenzoate + Diphosphate (R05000, EC 2.5.1.39). Catalysed by 4-hydroxybenzoate polyprenyltransferase: CB0940_04546.
2. 4-Hydroxy-3-polyprenylbenzoate => 3,4-Dihydroxy-5-polyprenylbenzoate. 4-Hydroxy-3-polyprenylbenzoate + 2 Reduced [2Fe-2S] ferredoxin + Oxygen + 2 H+ <=> 3,4-Dihydroxy-5-polyprenylbenzoate + 2 Oxidized [2Fe-2S] ferredoxin + H2O (R08770, EC 1.14.15.45). Catalysed by 4-hydroxy-3-polyprenylbenzoate 5-hydroxylase / 2-methoxy-6-polyprenylphenol 4-hydroxylase: CB0940_04212.
3. 3,4-Dihydroxy-5-polyprenylbenzoate => 3-Methoxy-4-hydroxy-5-polyprenylbenzoate. 3,4-Dihydroxy-5-polyprenylbenzoate + S-Adenosyl-L-methionine <=> 3-Methoxy-4-hydroxy-5-polyprenylbenzoate + S-Adenosyl-L-homocysteine (R08771, EC 2.1.1.114). Catalysed by polyprenyldihydroxybenzoate methyltransferase / 3-demethylubiquinol 3-O-methyltransferase: CB0940_08342.
4. 3-Methoxy-4-hydroxy-5-polyprenylbenzoate => 2-Polyprenyl-6-methoxyphenol. 3-Methoxy-4-hydroxy-5-polyprenylbenzoate <=> 2-Polyprenyl-6-methoxyphenol + CO2 (R08772, EC 4.1.1.130). Catalysed by 4-hydroxy-3-methoxy-5-polyprenylbenzoate decarboxylase: CB0940_02228.
5. 2-Polyprenyl-6-methoxyphenol => 2-Methoxy-6-all-trans-polyprenyl-1,4-benzoquinol. 2-Polyprenyl-6-methoxyphenol + 2 Reduced [2Fe-2S] ferredoxin + Oxygen + 2 H+ <=> 2-Methoxy-6-all-trans-polyprenyl-1,4-benzoquinol + 2 Oxidized [2Fe-2S] ferredoxin + H2O (R13426, EC 1.14.15.46). Catalysed by 4-hydroxy-3-polyprenylbenzoate 5-hydroxylase / 2-methoxy-6-polyprenylphenol 4-hydroxylase: CB0940_04212.
6. 2-Methoxy-6-all-trans-polyprenyl-1,4-benzoquinol => 5-Methoxy-2-methyl-3-(all-trans-polyprenyl)benzene-1,4-diol. S-Adenosyl-L-methionine + 2-Methoxy-6-all-trans-polyprenyl-1,4-benzoquinol <=> S-Adenosyl-L-homocysteine + 5-Methoxy-2-methyl-3-(all-trans-polyprenyl)benzene-1,4-diol (R09737, EC 2.1.1.201). Catalysed by 2-methoxy-6-polyprenyl-1,4-benzoquinol methylase: CB0940_01419.
7. 5-Methoxy-2-methyl-3-(all-trans-polyprenyl)benzene-1,4-diol <=> 2-Polyprenyl-3-methyl-6-methoxy-1,4-benzoquinone. Reaction R13456. No gene is listed for this step.
8. 2-Polyprenyl-3-methyl-6-methoxy-1,4-benzoquinone => 2-Polyprenyl-3-methyl-5-hydroxy-6-methoxy-1,4-benzoquinone. 2-Polyprenyl-3-methyl-6-methoxy-1,4-benzoquinone + NADH + Oxygen <=> 2-Polyprenyl-3-methyl-5-hydroxy-6-methoxy-1,4-benzoquinone + NAD+ + H2O (R13408, EC 1.14.13.253). Catalysed by 3-demethoxyubiquinone 3-hydroxylase (NADH): CB0940_07699.
9. 2-Polyprenyl-3-methyl-5-hydroxy-6-methoxy-1,4-benzoquinone <=> Ubiquinone. 2-Polyprenyl-3-methyl-5-hydroxy-6-methoxy-1,4-benzoquinone + S-Adenosyl-L-methionine <=> Ubiquinone + S-Adenosyl-L-homocysteine (R08781, EC 2.1.1.64). Catalysed by polyprenyldihydroxybenzoate methyltransferase / 3-demethylubiquinol 3-O-methyltransferase: CB0940_08342.

Further reactions:
- Phylloquinone => Phylloquinol. Phylloquinone + NADH + H+ <=> Phylloquinol + NAD+ (R03816, EC 1.6.5.2). Catalysed by NAD(P)H dehydrogenase (quinone): CB0940_03878, CB0940_08948.
- Menaquinone => Menaquinol. Menaquinone + H+ + NADH <=> Menaquinol + NAD+ (R02964, EC 1.6.5.2). Catalysed by NAD(P)H dehydrogenase (quinone): CB0940_03878, CB0940_08948.
- L-Tyrosine => 3-(4-Hydroxyphenyl)pyruvate. L-Tyrosine + 2-Oxoglutarate <=> 3-(4-Hydroxyphenyl)pyruvate + L-Glutamate (R00734, EC 2.6.1.5, 2.6.1.57). Catalysed by aromatic amino acid aminotransferase I / 2-aminoadipate transaminase: CB0940_04616.
- 3-(4-Hydroxyphenyl)pyruvate => Homogentisate. 3-(4-Hydroxyphenyl)pyruvate + Oxygen <=> Homogentisate + CO2 (R02521, EC 1.13.11.27). Catalysed by 4-hydroxyphenylpyruvate dioxygenase: CB0940_04714.
- 4-Coumarate => p-Coumaroyl-CoA. ATP + 4-Coumarate + CoA <=> AMP + Diphosphate + p-Coumaroyl-CoA (R01616, EC 6.2.1.12). Catalysed by 4-coumarate--CoA ligase: CB0940_00188, CB0940_00326, CB0940_01166, CB0940_02855, CB0940_10820.
- 2-Hexaprenyl-3-methyl-5-hydroxy-6-methoxy-1,4-benzoquinone => Ubiquinone. 2-Hexaprenyl-3-methyl-5-hydroxy-6-methoxy-1,4-benzoquinone + S-Adenosyl-L-methionine <=> Ubiquinone-6 + S-Adenosyl-L-homocysteine (R02175, EC 2.1.1.64). Catalysed by polyprenyldihydroxybenzoate methyltransferase / 3-demethylubiquinol 3-O-methyltransferase: CB0940_08342.
- S-Adenosyl-L-methionine + 3-Demethylubiquinone-9 <=> S-Adenosyl-L-homocysteine + Ubiquinone-9 (R07235, EC 2.1.1.64). Catalysed by polyprenyldihydroxybenzoate methyltransferase / 3-demethylubiquinol 3-O-methyltransferase: CB0940_08342.
- 2-Polyprenyl-6-methoxyphenol + Oxygen <=> 2-Polyprenyl-6-methoxy-1,4-benzoquinone + H2O (R08773, EC 1.14.13.-). Catalysed by 4-hydroxy-3-polyprenylbenzoate 5-hydroxylase / 2-methoxy-6-polyprenylphenol 4-hydroxylase: CB0940_04212.
- 2-Polyprenyl-6-methoxy-1,4-benzoquinone + S-Adenosyl-L-methionine <=> 2-Polyprenyl-3-methyl-6-methoxy-1,4-benzoquinone + S-Adenosyl-L-homocysteine (R08774). Catalysed by 2-methoxy-6-polyprenyl-1,4-benzoquinol methylase: CB0940_01419.

Modules complete in this genome:
- Ubiquinone biosynthesis, eukaryotes, 4-hydroxybenzoate + polyprenyl-PP => ubiquinone (M00128)
